# beta-Lactam resistance - Thermanaerosceptrum fracticalcis
KEGG pathway tfr01501
Organism: Thermanaerosceptrum fracticalcis (Prokaryotes > Bacteria > Clostridia > Thermanaerosceptrum)
Genes are placed on KEGG's reference pathway by orthology. The organism may not use every step.
Class: Human Diseases > Drug resistance: antimicrobial

The beta-lactam antibiotics are the most widely used group of antibiotics, which exert their effect by interfering with the structural crosslinking of peptidoglycans in bacterial cell walls. Over the past decades, a rapid increase in the number of beta-lactam-resistant clinical isolates is observed. Bacterial resistance to beta-lactam antibiotics can be achieved by any of the following strategies: producing inactivating enzymes called beta-lactamases, altering the beta-lactam targets of penicillin-binding proteins (PBPs), reducing transport of beta-lactams into the periplasmic space via changes in porins, and using the mechanisms for exclusion of beta-lactams by way of efflux pumps. Resistance may result from intrinsic properties of organisms, through gene mutations, and through plasmid- and transposon-specified genes.

Interactions and regulation (reference wiring, genes placed by orthology)
beta-Lactam antibiotics inhibits BR63_02440 [mrcA], BR63_15670 [mrdA] and BR63_12060 [acrB].
beta-Lactam antibiotics indirectly activates BR63_18165 [oppD]/BR63_18160 [oppF].

Genes
BR63_02440: PBP1A family penicillin-binding protein [K05366; EC 2.4.99.28, 3.4.16.4]
BR63_15670: penicillin-binding protein 2 [K05515; EC 3.4.16.4]
BR63_18160: dipeptide ABC transporter ATP-binding protein [K10823]
BR63_18165: ATP-binding cassette domain-containing protein [K15583]
BR63_12060: MMPL family transporter [K18138]
